MapMan bin: Protein homeostasis > autophagy > initiation complex > accessory component ATG101
Species: Carpinus fangiana
Database: MapMan bin assignment (PLAZA 5.0)
Identifier: 19.3.1.4
Parent bin: Protein homeostasis > autophagy > initiation complex

Genes assigned to this bin (1):
- Cfa003962
